EMBL GEMs Entomoplasma somnilux ATCC 49194: Butanoate metabolism
Organism: Entomoplasma somnilux ATCC 49194
3 reactions and 1 gene.
The model file names no subsystems; reactions are grouped by the subsystem or pathway that their identifiers have in BiGG, VMH, KEGG or MetaCyc, so a group may be only a fragment of its pathway.

1. Butyrate kinase, EC 2.7.2.7
   ATP + Butyrate (n-C4:0) => ADP + Butanoyl phosphate  (cytosol)

2. Phosphate butyryltransferase, EC 2.3.1.19
   Butanoyl-CoA + Phosphate <=> CoA + Butanoyl phosphate  (cytosol)
   Genes: WP_024863449.1

3. HCO3 equilibration reaction, EC 4.2.1.1
   CO2 + H2O <=> H+ + Bicarbonate  (cytosol)
   Genes: none (spontaneous)